One subsystem of AGORA2 Actinomyces hongkongensis HKU8, a genome-scale metabolic model of Actinomyces hongkongensis HKU8, version 2.01: 6 reactions and 5 genes.

1. anthranilate synthase, EC 4.1.3.27
   chorismate + L-glutamine => anthranilate + L-glutamate + proton + Pyruvate  (cytosol)
   Genes: BH719_RS00955 and BH719_RS07120
   MetaNetX MNXR32743

2. anthranilate synthase 2, EC 4.1.3.27
   chorismate + Ammonium => anthranilate + Water + proton + Pyruvate  (cytosol)
   Genes: BH719_RS07120 and BH719_RS00955
   MetaNetX MNXR81688

3. indole-3-glycerol-phosphate synthase, EC 4.1.1.48
   1-(2-Carboxyphenylamino)-1-deoxy-D-ribulose 5-phosphate + proton => C-(3-Indolyl)-glycerol 3-phosphate + Carbon dioxide + Water  (cytosol)
   Genes: BH719_RS00950
   MetaNetX MNXR3091

4. tryptophan synthase (indoleglycerol phosphate), EC 4.2.1.20
   C-(3-Indolyl)-glycerol 3-phosphate + L-serine => Glyceraldehyde 3-phosphate + Water + L-tryptophan  (cytosol)
   Genes: BH719_RS00940 and BH719_RS00945
   MetaNetX MNXR7565

5. (1S,2R)-1-C-(indol-3-yl)glycerol 3-phosphate, EC 4.2.1.20
   C-(3-Indolyl)-glycerol 3-phosphate <=> Glyceraldehyde 3-phosphate + Indole  (cytosol)
   Genes: BH719_RS00940 and BH719_RS00945
   MetaNetX MNXR9546

6. tryptophan synthase (indole), EC 4.2.1.122, 4.2.1.20
   Indole + L-serine => Water + L-tryptophan  (cytosol)
   Genes: BH719_RS00945 and BH719_RS00940

Subsystem: Tryptophan metabolism